Glycerophospholipid metabolism in Thaumasiovibrio subtropicus C4V358
Subsystem of EMBL GEMs Thaumasiovibrio subtropicus C4V358, a genome-scale metabolic model of Thaumasiovibrio subtropicus C4V358. It holds 152 reactions and 23 genes.
The model file names no subsystems; reactions are grouped by the subsystem or pathway that their identifiers have in BiGG, VMH, KEGG or MetaCyc, so a group may be only a fragment of its pathway.

- Dodecanoyl-ACP (n-C12:0ACP) + H+ + Phosphate → Acyl carrier protein + Dodecanoly-phosphate (n-C12:0) in the cytosol. Acyl-(acyl carrier protein):phosphate acyltransferase (C12:0), encoded by WP_002541727.1 and WP_087018153.1.
- Dodecanoly-phosphate (n-C12:0) + Glycerol 3-phosphate → 1-dodecanoyl-sn-glycerol 3-phosphate + H+ + Phosphate in the cytosol. Acyl-phosphate:glycerol-3-phosphate acyltransferase (C12:0), encoded by WP_087018906.1.
- 1-dodecanoyl-sn-glycerol 3-phosphate + Dodecanoyl-ACP (n-C12:0ACP) → Acyl carrier protein + 1,2-didodecanoyl-sn-glycerol 3-phosphate in the cytosol. 1-tetradecanoyl-sn-glycerol 3-phosphate O-acyltransferase (n-C12:0) (EC 2.3.1.51), encoded by WP_087018864.1.
- CTP + H+ + 1,2-didodecanoyl-sn-glycerol 3-phosphate → CDP-1,2-didodecanoylglycerol + Diphosphate in the cytosol. CDP-diacylglycerol synthetase (n-C12:0) (EC 2.7.7.41), encoded by WP_087022154.1 or WP_087022907.1.
- CDP-1,2-didodecanoylglycerol + Glycerol 3-phosphate → CMP + H+ + Phosphatidylglycerophosphate (didodecanoyl, n-C12:0) in the cytosol. Phosphatidylglycerol synthase (n-C12:0) (EC 2.7.8.5), encoded by WP_087020165.1.
- H2O + Phosphatidylglycerophosphate (didodecanoyl, n-C12:0) → Phosphatidylglycerol (didodecanoyl, n-C12:0) + Phosphate in the cytosol. Phosphatidylglycerol phosphate phosphatase (n-C14:0) (EC 3.1.3.27), encoded by WP_087024338.1.
- CDP-1,2-didodecanoylglycerol + L-Serine → CMP + H+ + Phosphatidylserine (didodecanoyl, n-C12:0) in the cytosol. Phosphatidylserine syntase (n-C12:0) (EC 2.7.8.8), encoded by WP_087017480.1.
- H+ + Phosphatidylserine (didodecanoyl, n-C12:0) → CO2 + Phosphatidylethanolamine (didodecanoyl, n-C12:0) in the cytosol. Phosphatidylserine decarboxylase (n-C12:0) (EC 4.1.1.65), encoded by WP_087024547.1.
- H2O + 1,2-didodecanoyl-sn-glycerol 3-phosphate → 1,2-Diacyl-sn-glycerol (didodecanoyl, n-C12:0) + Phosphate in the cytosol. Phosphatidate phosphatase (n-C12:0), no gene assigned.
- 1,2-Diacyl-sn-glycerol (didodecanoyl, n-C12:0) + ATP → ADP + H+ + 1,2-didodecanoyl-sn-glycerol 3-phosphate in the cytosol. Diacylglycerol kinase (n-C12:0), encoded by WP_087023489.1.
- Dodecanoly-phosphate (n-C12:0) + H2O → Dodecanoate (n-C12:0) + 2 H+ + Phosphate in the cytosol. Acylphosphatase (C12:0), encoded by WP_087025528.1.
- 2-Acyl-sn-glycero-3-phosphoethanolamine (n-C12:0) + ATP + Dodecanoate (n-C12:0) → AMP + Phosphatidylethanolamine (didodecanoyl, n-C12:0) + Diphosphate in the cytosol. 2-acyl-glycerophospho-ethanolamine acyltransferase (n-C12:0), encoded by WP_087016486.1.
- H+ + Myristoyl-ACP (n-C14:0ACP) + Phosphate → Acyl carrier protein + Tetradecanoyl-phosphate (n-C14:0) in the cytosol. Acyl-(acyl carrier protein):phosphate acyltransferase (C14:0), encoded by WP_002541727.1 and WP_087018153.1.
- Glycerol 3-phosphate + Tetradecanoyl-phosphate (n-C14:0) → 1-tetradecanoyl-sn-glycerol 3-phosphate + H+ + Phosphate in the cytosol. Acyl-phosphate:glycerol-3-phosphate acyltransferase (C14:0), encoded by WP_087018906.1.
- 1-tetradecanoyl-sn-glycerol 3-phosphate + Myristoyl-ACP (n-C14:0ACP) → Acyl carrier protein + 1,2-ditetradecanoyl-sn-glycerol 3-phosphate in the cytosol. 1-tetradecanoyl-sn-glycerol 3-phosphate O-acyltransferase (n-C14:0) (EC 2.3.1.51), encoded by WP_087018864.1.
- CTP + H+ + 1,2-ditetradecanoyl-sn-glycerol 3-phosphate → CDP-1,2-ditetradecanoylglycerol + Diphosphate in the cytosol. CDP-diacylglycerol synthetase (n-C14:0) (EC 2.7.7.41), encoded by WP_087022154.1 or WP_087022907.1.
- CDP-1,2-ditetradecanoylglycerol + Glycerol 3-phosphate → CMP + H+ + Phosphatidylglycerophosphate (ditetradecanoyl, n-C14:0) in the cytosol. Phosphatidylglycerol synthase (n-C14:0), encoded by WP_087020165.1.
- H2O + Phosphatidylglycerophosphate (ditetradecanoyl, n-C14:0) → Phosphatidylglycerol (ditetradecanoyl, n-C14:0) + Phosphate in the cytosol. Phosphatidylglycerol phosphate phosphatase (n-C14:0), encoded by WP_087024338.1.
- CDP-1,2-ditetradecanoylglycerol + L-Serine → CMP + H+ + Phosphatidylserine (ditetradecanoyl, n-C14:0) in the cytosol. Phosphatidylserine syntase (n-C14:0), encoded by WP_087017480.1.
- H+ + Phosphatidylserine (ditetradecanoyl, n-C14:0) → CO2 + Phosphatidylethanolamine (ditetradecanoyl, n-C14:0) in the cytosol. Phosphatidylserine decarboxylase (n-C14:0), encoded by WP_087024547.1.
- H2O + 1,2-ditetradecanoyl-sn-glycerol 3-phosphate → 1,2-Diacyl-sn-glycerol (ditetradecanoyl, n-C14:0) + Phosphate in the cytosol. Phosphatidate phosphatase (n-C14:0), no gene assigned.
- 1,2-Diacyl-sn-glycerol (ditetradecanoyl, n-C14:0) + ATP → ADP + H+ + 1,2-ditetradecanoyl-sn-glycerol 3-phosphate in the cytosol. Diacylglycerol kinase (n-C14:0), encoded by WP_087023489.1.
- H2O + Tetradecanoyl-phosphate (n-C14:0) → 2 H+ + Phosphate + Tetradecanoate (n-C14:0) in the cytosol. Acylphosphatase (C14:0), encoded by WP_087025528.1.
- 2-Acyl-sn-glycero-3-phosphoethanolamine (n-C14:0) + ATP + Tetradecanoate (n-C14:0) → AMP + Phosphatidylethanolamine (ditetradecanoyl, n-C14:0) + Diphosphate in the cytosol. 2-acyl-glycerophospho-ethanolamine acyltransferase (n-C14:0), encoded by WP_087016486.1.
- H+ + Phosphate + Cis-tetradec-7-enoyl-[acyl-carrier protein] (n-C14:1) → Acyl carrier protein + Tetradecanoyl-phosphate (n-C14:1) in the cytosol. Acyl-(acyl carrier protein):phosphate acyltransferase (C14:1), encoded by WP_002541727.1 and WP_087018153.1.
- Glycerol 3-phosphate + Tetradecanoyl-phosphate (n-C14:1) → 1-tetradec-7-enoyl-sn-glycerol 3-phosphate + H+ + Phosphate in the cytosol. Acyl-phosphate:glycerol-3-phosphate acyltransferase (C14:1), encoded by WP_087018906.1.
- 1-tetradec-7-enoyl-sn-glycerol 3-phosphate + Cis-tetradec-7-enoyl-[acyl-carrier protein] (n-C14:1) → Acyl carrier protein + 1,2-ditetradec-7-enoyl-sn-glycerol 3-phosphate in the cytosol. 1-tetradec-7-enoyl-sn-glycerol 3-phosphate O-acyltransferase (n-C14:1) (EC 2.3.1.51), encoded by WP_087018864.1.
- CTP + H+ + 1,2-ditetradec-7-enoyl-sn-glycerol 3-phosphate → CDP-1,2-ditetradec-7-enoylglycerol + Diphosphate in the cytosol. CDP-diacylglycerol synthetase (n-C14:1) (EC 2.7.7.41), encoded by WP_087022154.1 or WP_087022907.1.
- CDP-1,2-ditetradec-7-enoylglycerol + Glycerol 3-phosphate → CMP + H+ + Phosphatidylglycerophosphate (ditetradec-7-enoyl, n-C14:1) in the cytosol. Phosphatidylglycerol synthase (n-C14:1), encoded by WP_087020165.1.
- H2O + Phosphatidylglycerophosphate (ditetradec-7-enoyl, n-C14:1) → Phosphatidylglycerol (ditetradec-7-enoyl, n-C14:1) + Phosphate in the cytosol. Phosphatidylglycerol phosphate phosphatase (n-C14:1), encoded by WP_087024338.1.
- CDP-1,2-ditetradec-7-enoylglycerol + L-Serine → CMP + H+ + Phosphatidylserine (ditetradec-7-enoyl, n-C14:1) in the cytosol. Phosphatidylserine syntase (n-C14:1), encoded by WP_087017480.1.
- H+ + Phosphatidylserine (ditetradec-7-enoyl, n-C14:1) → CO2 + Phosphatidylethanolamine (ditetradec-7-enoyl, n-C14:1) in the cytosol. Phosphatidylserine decarboxylase (n-C14:1), encoded by WP_087024547.1.
- H2O + 1,2-ditetradec-7-enoyl-sn-glycerol 3-phosphate → 1,2-Diacyl-sn-glycerol (ditetradec-7-enoyl, n-C14:1) + Phosphate in the cytosol. Phosphatidate phosphatase (n-C14:1), no gene assigned.
- 1,2-Diacyl-sn-glycerol (ditetradec-7-enoyl, n-C14:1) + ATP → ADP + H+ + 1,2-ditetradec-7-enoyl-sn-glycerol 3-phosphate in the cytosol. Diacylglycerol kinase (n-C14:1), encoded by WP_087023489.1.
- H2O + Tetradecanoyl-phosphate (n-C14:1) → 2 H+ + Phosphate + Tetradecenoate (n-C14:1) in the cytosol. Acylphosphatase (C14:1), encoded by WP_087025528.1.
- 2-Acyl-sn-glycero-3-phosphoethanolamine (n-C14:1) + ATP + Tetradecenoate (n-C14:1) → AMP + Phosphatidylethanolamine (ditetradec-7-enoyl, n-C14:1) + Diphosphate in the cytosol. 2-acyl-glycerophospho-ethanolamine acyltransferase (n-C14:1), encoded by WP_087016486.1.
- H+ + Palmitoyl-ACP (n-C16:0ACP) + Phosphate → Acyl carrier protein + Hexadecanoyl-phosphate (n-C16:0) in the cytosol. Acyl-(acyl carrier protein):phosphate acyltransferase (C16:0), encoded by WP_002541727.1 and WP_087018153.1.
- Glycerol 3-phosphate + Hexadecanoyl-phosphate (n-C16:0) → 1-hexadecanoyl-sn-glycerol 3-phosphate + H+ + Phosphate in the cytosol. Acyl-phosphate:glycerol-3-phosphate acyltransferase (C16:0), encoded by WP_087018906.1.
- 1-hexadecanoyl-sn-glycerol 3-phosphate + Palmitoyl-ACP (n-C16:0ACP) → Acyl carrier protein + 1,2-dihexadecanoyl-sn-glycerol 3-phosphate in the cytosol. 1-hexadecanoyl-sn-glycerol 3-phosphate O-acyltransferase (n-C16:0) (EC 2.3.1.51), encoded by WP_087018864.1.
- CTP + H+ + 1,2-dihexadecanoyl-sn-glycerol 3-phosphate → CDP-1,2-dihexadecanoylglycerol + Diphosphate in the cytosol. CDP-diacylglycerol synthetase (n-C16:0) (EC 2.7.7.41), encoded by WP_087022154.1 or WP_087022907.1.
- CDP-1,2-dihexadecanoylglycerol + Myo-Inositol → CMP + H+ + Phosphatidyl 1D myo inositol in the cytosol. CDPPT160, no gene assigned.
- CDP-1,2-dihexadecanoylglycerol + Glycerol 3-phosphate → CMP + H+ + Phosphatidylglycerophosphate (dihexadecanoyl, n-C16:0) in the cytosol. Phosphatidylglycerol synthase (n-C16:0) (EC 2.7.8.5), encoded by WP_087020165.1.
- H2O + Phosphatidylglycerophosphate (dihexadecanoyl, n-C16:0) → Phosphatidylglycerol (dihexadecanoyl, n-C16:0) + Phosphate in the cytosol. Phosphatidylglycerol phosphate phosphatase (n-C16:0) (EC 3.1.3.27), encoded by WP_087024338.1.
- CDP-1,2-dihexadecanoylglycerol + L-Serine → CMP + H+ + Phosphatidylserine (dihexadecanoyl, n-C16:0) in the cytosol. Phosphatidylserine syntase (n-C16:0) (EC 2.7.8.8), encoded by WP_087017480.1.
- H+ + Phosphatidylserine (dihexadecanoyl, n-C16:0) → CO2 + Phosphatidylethanolamine (dihexadecanoyl, n-C16:0) in the cytosol. Phosphatidylserine decarboxylase (n-C16:0) (EC 4.1.1.65), encoded by WP_087024547.1.
- H2O + Hexadecanoyl-phosphate (n-C16:0) → 2 H+ + Hexadecanoate (n-C16:0) + Phosphate in the cytosol. Acylphosphatase (C16:0), encoded by WP_087025528.1.
- 2-Acyl-sn-glycero-3-phosphoethanolamine (n-C16:0) + ATP + Hexadecanoate (n-C16:0) → AMP + Phosphatidylethanolamine (dihexadecanoyl, n-C16:0) + Diphosphate in the cytosol. 2-acyl-glycerophospho-ethanolamine acyltransferase (n-C16:0) (EC 2.3.1.40), encoded by WP_087016486.1.
- H+ + Cis-hexadec-9-enoyl-[acyl-carrier protein] (n-C16:1) + Phosphate → Acyl carrier protein + Hexadecanoyl-phosphate (n-C16:1) in the cytosol. Acyl-(acyl carrier protein):phosphate acyltransferase (C16:1), encoded by WP_002541727.1 and WP_087018153.1.
- Glycerol 3-phosphate + Hexadecanoyl-phosphate (n-C16:1) → 1-hexadec-9-enoyl-sn-glycerol 3-phosphate + H+ + Phosphate in the cytosol. Acyl-phosphate:glycerol-3-phosphate acyltransferase (C16:1), encoded by WP_087018906.1.
- 1-hexadec-9-enoyl-sn-glycerol 3-phosphate + Cis-hexadec-9-enoyl-[acyl-carrier protein] (n-C16:1) → Acyl carrier protein + 1,2-dihexadec-9-enoyl-sn-glycerol 3-phosphate in the cytosol. 1-hexadec-7-enoyl-sn-glycerol 3-phosphate O-acyltransferase (n-C16:1) (EC 2.3.1.51), encoded by WP_087018864.1.
- CTP + H+ + 1,2-dihexadec-9-enoyl-sn-glycerol 3-phosphate → CDP-1,2-dihexadec-9-enoylglycerol + Diphosphate in the cytosol. CDP-diacylglycerol synthetase (n-C16:1) (EC 2.7.7.41), encoded by WP_087022154.1 or WP_087022907.1.
- CDP-1,2-dihexadec-9-enoylglycerol + Glycerol 3-phosphate → CMP + H+ + Phosphatidylglycerophosphate (dihexadec-9-enoyl, n-C16:1) in the cytosol. Phosphatidylglycerol synthase (n-C16:1) (EC 2.7.8.5), encoded by WP_087020165.1.
- H2O + Phosphatidylglycerophosphate (dihexadec-9-enoyl, n-C16:1) → Phosphatidylglycerol (dihexadec-9-enoyl, n-C16:1) + Phosphate in the cytosol. Phosphatidylglycerol phosphate phosphatase (n-C16:1) (EC 3.1.3.27), encoded by WP_087024338.1.
- CDP-1,2-dihexadec-9-enoylglycerol + L-Serine → CMP + H+ + Phosphatidylserine (dihexadec-9-enoyl, n-C16:1) in the cytosol. Phosphatidylserine syntase (n-C16:1) (EC 2.7.8.8), encoded by WP_087017480.1.
- H+ + Phosphatidylserine (dihexadec-9-enoyl, n-C16:1) → CO2 + Phosphatidylethanolamine (dihexadec-9enoyl, n-C16:1) in the cytosol. Phosphatidylserine decarboxylase (n-C16:1) (EC 4.1.1.65), encoded by WP_087024547.1.
- H2O + 1,2-dihexadec-9-enoyl-sn-glycerol 3-phosphate → 1,2-Diacyl-sn-glycerol (dihexadec-9-enoyl, n-C16:1) + Phosphate in the cytosol. Phosphatidate phosphatase (n-C16:1), no gene assigned.
- 1,2-Diacyl-sn-glycerol (dihexadec-9-enoyl, n-C16:1) + ATP → ADP + H+ + 1,2-dihexadec-9-enoyl-sn-glycerol 3-phosphate in the cytosol. Diacylglycerol kinase (n-C16:1), encoded by WP_087023489.1.
- H2O + Hexadecanoyl-phosphate (n-C16:1) → 2 H+ + Hexadecenoate (n-C16:1) + Phosphate in the cytosol. Acylphosphatase (C16:1), encoded by WP_087025528.1.
- 2-Acyl-sn-glycero-3-phosphoethanolamine (n-C16:1) + ATP + Hexadecenoate (n-C16:1) → AMP + Phosphatidylethanolamine (dihexadec-9enoyl, n-C16:1) + Diphosphate in the cytosol. 2-acyl-glycerophospho-ethanolamine acyltransferase (n-C16:1), encoded by WP_087016486.1.
- H+ + Octadecanoyl-ACP (n-C18:0ACP) + Phosphate → Acyl carrier protein + Octadecanoyl-phosphate (n-C18:0) in the cytosol. Acyl-(acyl carrier protein):phosphate acyltransferase (C18:0), encoded by WP_002541727.1 and WP_087018153.1.
- Glycerol 3-phosphate + Octadecanoyl-phosphate (n-C18:0) → 1-octadecanoyl-sn-glycerol 3-phosphate + H+ + Phosphate in the cytosol. Acyl-phosphate:glycerol-3-phosphate acyltransferase (C18:0), encoded by WP_087018906.1.
- 1-octadecanoyl-sn-glycerol 3-phosphate + Octadecanoyl-ACP (n-C18:0ACP) → Acyl carrier protein + 1,2-dioctadecanoyl-sn-glycerol 3-phosphate in the cytosol. 1-octadecanoyl-sn-glycerol 3-phosphate O-acyltransferase (n-C18:0) (EC 2.3.1.51), encoded by WP_087018864.1.
- CTP + H+ + 1,2-dioctadecanoyl-sn-glycerol 3-phosphate → CDP-1,2-dioctadecanoylglycerol + Diphosphate in the cytosol. CDP-diacylglycerol synthetase (n-C18:0) (EC 2.7.7.41), encoded by WP_087022154.1 or WP_087022907.1.
- CDP-1,2-dioctadecanoylglycerol + Glycerol 3-phosphate → CMP + H+ + Phosphatidylglycerophosphate (dioctadecanoyl, n-C18:0) in the cytosol. Phosphatidylglycerol synthase (n-C18:0) (EC 2.7.8.5), encoded by WP_087020165.1.
- H2O + Phosphatidylglycerophosphate (dioctadecanoyl, n-C18:0) → Phosphatidylglycerol (dioctadecanoyl, n-C18:0) + Phosphate in the cytosol. Phosphatidylglycerol phosphate phosphatase (n-C18:0) (EC 3.1.3.27), encoded by WP_087024338.1.
- CDP-1,2-dioctadecanoylglycerol + L-Serine → CMP + H+ + Phosphatidylserine (dioctadecanoyl, n-C18:0) in the cytosol. Phosphatidylserine syntase (n-C18:0) (EC 2.7.8.8), encoded by WP_087017480.1.
- H+ + Phosphatidylserine (dioctadecanoyl, n-C18:0) → CO2 + Phosphatidylethanolamine (dioctadecanoyl, n-C18:0) in the cytosol. Phosphatidylserine decarboxylase (n-C18:0) (EC 4.1.1.65), encoded by WP_087024547.1.
- H2O + 1,2-dioctadecanoyl-sn-glycerol 3-phosphate → 1,2-Diacyl-sn-glycerol (dioctadecanoyl, n-C18:0) + Phosphate in the cytosol. Phosphatidate phosphatase (n-C18:0), no gene assigned.
- 1,2-Diacyl-sn-glycerol (dioctadecanoyl, n-C18:0) + ATP → ADP + H+ + 1,2-dioctadecanoyl-sn-glycerol 3-phosphate in the cytosol. Diacylglycerol kinase (n-C18:0), encoded by WP_087023489.1.
- H2O + Octadecanoyl-phosphate (n-C18:0) → 2 H+ + Octadecanoate (n-C18:0) + Phosphate in the cytosol. Acylphosphatase (C18:0), encoded by WP_087025528.1.
- 2-Acyl-sn-glycero-3-phosphoethanolamine (n-C18:0) + ATP + Octadecanoate (n-C18:0) → AMP + Phosphatidylethanolamine (dioctadecanoyl, n-C18:0) + Diphosphate in the cytosol. 2-acyl-glycerophospho-ethanolamine acyltransferase (n-C18:0) (EC 2.3.1.40), encoded by WP_087016486.1.
- H+ + Cis-octadec-11-enoyl-[acyl-carrier protein] (n-C18:1) + Phosphate → Acyl carrier protein + Octadecanoyl-phosphate (n-C18:1) in the cytosol. Acyl-(acyl carrier protein):phosphate acyltransferase (C18:1), encoded by WP_002541727.1 and WP_087018153.1.
- Glycerol 3-phosphate + Octadecanoyl-phosphate (n-C18:1) → 1-octadec-11-enoyl-sn-glycerol 3-phosphate + H+ + Phosphate in the cytosol. Acyl-phosphate:glycerol-3-phosphate acyltransferase (C18:1), encoded by WP_087018906.1.
- 1-octadec-11-enoyl-sn-glycerol 3-phosphate + Cis-octadec-11-enoyl-[acyl-carrier protein] (n-C18:1) → Acyl carrier protein + 1,2-dioctadec-11-enoyl-sn-glycerol 3-phosphate in the cytosol. 1-octadec-7-enoyl-sn-glycerol 3-phosphate O-acyltransferase (n-C18:1) (EC 2.3.1.51), encoded by WP_087018864.1.
- CTP + H+ + 1,2-dioctadec-11-enoyl-sn-glycerol 3-phosphate → CDP-1,2-dioctadec-11-enoylglycerol + Diphosphate in the cytosol. CDP-diacylglycerol synthetase (n-C18:1) (EC 2.7.7.41), encoded by WP_087022154.1 or WP_087022907.1.
- CDP-1,2-dioctadec-11-enoylglycerol + Glycerol 3-phosphate → CMP + H+ + Phosphatidylglycerophosphate (dioctadec-11-enoyl, n-C18:1) in the cytosol. Phosphatidylglycerol synthase (n-C18:1) (EC 2.7.8.5), encoded by WP_087020165.1.
- H2O + Phosphatidylglycerophosphate (dioctadec-11-enoyl, n-C18:1) → Phosphatidylglycerol (dioctadec-11-enoyl, n-C18:1) + Phosphate in the cytosol. Phosphatidylglycerol phosphate phosphatase (n-C18:1) (EC 3.1.3.27), encoded by WP_087024338.1.
- CDP-1,2-dioctadec-11-enoylglycerol + L-Serine → CMP + H+ + Phosphatidylserine (dioctadec-11-enoyl, n-C18:1) in the cytosol. Phosphatidylserine syntase (n-C18:1) (EC 2.7.8.8), encoded by WP_087017480.1.
- H+ + Phosphatidylserine (dioctadec-11-enoyl, n-C18:1) → CO2 + Phosphatidylethanolamine (dioctadec-11-enoyl, n-C18:1) in the cytosol. Phosphatidylserine decarboxylase (n-C18:1) (EC 4.1.1.65), encoded by WP_087024547.1.
- H2O + 1,2-dioctadec-11-enoyl-sn-glycerol 3-phosphate → 1,2-Diacyl-sn-glycerol (dioctadec-11-enoyl, n-C18:1) + Phosphate in the cytosol. Phosphatidate phosphatase (n-C18:1), no gene assigned.
- 1,2-Diacyl-sn-glycerol (dioctadec-11-enoyl, n-C18:1) + ATP → ADP + H+ + 1,2-dioctadec-11-enoyl-sn-glycerol 3-phosphate in the cytosol. Diacylglycerol kinase (n-C18:1), encoded by WP_087023489.1.
- H2O + Octadecanoyl-phosphate (n-C18:1) → 2 H+ + Octadecenoate (n-C18:1) + Phosphate in the cytosol. Acylphosphatase (C18:1), encoded by WP_087025528.1.
- 2-Acyl-sn-glycero-3-phosphoethanolamine (n-C18:1) + ATP + Octadecenoate (n-C18:1) → AMP + Phosphatidylethanolamine (dioctadec-11-enoyl, n-C18:1) + Diphosphate in the cytosol. 2-acyl-glycerophospho-ethanolamine acyltransferase (n-C18:1), encoded by WP_087016486.1.
- 1,2-Diacyl-sn-glycerol (dihexadecanoyl, n-C16:0) + ATP → ADP + H+ + 1,2-dihexadecanoyl-sn-glycerol 3-phosphate in the cytosol. Diacylglycerol kinase (n-C16:0) (EC 2.7.1.107), encoded by WP_087023489.1.
- Dihydroxyacetone phosphate + H+ + NADPH → Glycerol 3-phosphate + NADP+ in the cytosol. Glycerol-3-phosphate dehydrogenase (NADP) (EC 1.1.1.94), encoded by WP_087023435.1.
- Dodecanoyl-ACP (n-C12:0ACP) + Glycerol 3-phosphate → 1-dodecanoyl-sn-glycerol 3-phosphate + Acyl carrier protein in the cytosol. Glycerol-3-phosphate acyltransferase (C12:0) (EC 2.3.1.15), encoded by WP_087023299.1 or (WP_002541727.1 and WP_087023299.1).
- Glycerol 3-phosphate + Myristoyl-ACP (n-C14:0ACP) → 1-tetradecanoyl-sn-glycerol 3-phosphate + Acyl carrier protein in the cytosol. Glycerol-3-phosphate acyltransferase (C14:0) (EC 2.3.1.15), encoded by WP_087023299.1 or (WP_002541727.1 and WP_087023299.1).
- Glycerol 3-phosphate + Cis-tetradec-7-enoyl-[acyl-carrier protein] (n-C14:1) → 1-tetradec-7-enoyl-sn-glycerol 3-phosphate + Acyl carrier protein in the cytosol. Glycerol-3-phosphate acyltransferase (C14:1) (EC 2.3.1.15), encoded by WP_087023299.1 or (WP_002541727.1 and WP_087023299.1).
- Glycerol 3-phosphate + Palmitoyl-ACP (n-C16:0ACP) → 1-hexadecanoyl-sn-glycerol 3-phosphate + Acyl carrier protein in the cytosol. Glycerol-3-phosphate acyltransferase (C16:0) (EC 2.3.1.15), encoded by WP_087023299.1 or (WP_002541727.1 and WP_087023299.1).
- Glycerol 3-phosphate + Cis-hexadec-9-enoyl-[acyl-carrier protein] (n-C16:1) → 1-hexadec-9-enoyl-sn-glycerol 3-phosphate + Acyl carrier protein in the cytosol. Glycerol-3-phosphate acyltransferase (C16:1) (EC 2.3.1.15), encoded by WP_087023299.1 or (WP_002541727.1 and WP_087023299.1).
- Glycerol 3-phosphate + Octadecanoyl-ACP (n-C18:0ACP) → 1-octadecanoyl-sn-glycerol 3-phosphate + Acyl carrier protein in the cytosol. Glycerol-3-phosphate acyltransferase (C18:0) (EC 2.3.1.15), encoded by WP_087023299.1 or (WP_002541727.1 and WP_087023299.1).
- Glycerol 3-phosphate + Cis-octadec-11-enoyl-[acyl-carrier protein] (n-C18:1) → 1-octadec-11-enoyl-sn-glycerol 3-phosphate + Acyl carrier protein in the cytosol. Glycerol-3-phosphate acyltransferase (C18:1) (EC 2.3.1.15), encoded by WP_087023299.1 or (WP_002541727.1 and WP_087023299.1).
- Sn-Glycero-3-phosphocholine + H2O → Choline + Glycerol 3-phosphate + H+ in the cytosol. Glycerophosphodiester phosphodiesterase (Glycerophosphocholine) (EC 3.1.4.46), encoded by WP_087017206.1 or WP_087025553.1.
- Glycerophosphoserine + H2O → Glycerol 3-phosphate + H+ + L-Serine in the cytosol. Glycerophosphodiester phosphodiesterase (Glycerophosphoserine) (EC 3.1.4.46), encoded by WP_087017206.1 or WP_087025553.1.
- Sn-Glycero-3-phospho-1-inositol + H2O → Glycerol 3-phosphate + H+ + Myo-Inositol in the periplasm. Glycerophosphodiester phosphodiesterase (Glycerophosphoinositol) (EC 3.1.4.44), no gene assigned.
- 2-Acyl-sn-glycero-3-phosphoethanolamine (n-C12:0) + H2O → Dodecanoate (n-C12:0) + Sn-Glycero-3-phosphoethanolamine + H+ in the cytosol. Lysophospholipase L2 (2-acylglycerophosphoethanolamine, n-C12:0), encoded by WP_087020554.1 or WP_087025412.1.
- Sn-Glycero-3-phosphoethanolamine + H2O → Ethanolamine + Glycerol 3-phosphate + H+ in the cytosol. Glycerophosphodiester phosphodiesterase (Glycerophosphoethanolamine) (EC 3.1.4.46), encoded by WP_087017206.1 or WP_087025553.1.
- 2-Acyl-sn-glycero-3-phosphoethanolamine (n-C14:0) + H2O → Sn-Glycero-3-phosphoethanolamine + H+ + Tetradecanoate (n-C14:0) in the cytosol. Lysophospholipase L2 (2-acylglycerophosphoethanolamine, n-C14:0), encoded by WP_087020554.1 or WP_087025412.1.
- 2-Acyl-sn-glycero-3-phosphoethanolamine (n-C14:1) + H2O → Sn-Glycero-3-phosphoethanolamine + H+ + Tetradecenoate (n-C14:1) in the cytosol. Lysophospholipase L2 (2-acylglycerophosphoethanolamine, n-C14:1), encoded by WP_087020554.1 or WP_087025412.1.
- 2-Acyl-sn-glycero-3-phosphoethanolamine (n-C16:0) + H2O → Sn-Glycero-3-phosphoethanolamine + H+ + Hexadecanoate (n-C16:0) in the cytosol. Lysophospholipase L2 (2-acylglycerophosphoethanolamine, n-C16:0) (EC 3.1.1.5), encoded by WP_087020554.1 or WP_087022163.1 or WP_087025412.1.
- 2-Acyl-sn-glycero-3-phosphoethanolamine (n-C16:1) + H2O → Sn-Glycero-3-phosphoethanolamine + H+ + Hexadecenoate (n-C16:1) in the cytosol. Lysophospholipase L2 (2-acylglycerophosphoethanolamine, n-C16:1), encoded by WP_087020554.1 or WP_087025412.1.
- 2-Acyl-sn-glycero-3-phosphoethanolamine (n-C18:0) + H2O → Sn-Glycero-3-phosphoethanolamine + H+ + Octadecanoate (n-C18:0) in the cytosol. Lysophospholipase L2 (2-acylglycerophosphoethanolamine, n-C18:0) (EC 3.1.1.5), encoded by WP_087020554.1 or WP_087022163.1 or WP_087025412.1.
- 2-Acyl-sn-glycero-3-phosphoethanolamine (n-C18:1) + H2O → Sn-Glycero-3-phosphoethanolamine + H+ + Octadecenoate (n-C18:1) in the cytosol. Lysophospholipase L2 (2-acylglycerophosphoethanolamine, n-C18:1), encoded by WP_087020554.1 or WP_087025412.1.
- 2-Acyl-sn-glycero-3-phosphoglycerol (n-C18:1) + H2O → Glycerophosphoglycerol + H+ + Octadecenoate (n-C18:1) in the cytosol. Lysophospholipase L2 (2-acylglycerophosphoglycerol, n-C18:1), encoded by WP_087020554.1 or WP_087025412.1.
- Glycerophosphoglycerol + H2O → Glycerol + Glycerol 3-phosphate + H+ in the cytosol. Glycerophosphodiester phosphodiesterase (Glycerophosphoglycerol) (EC 3.1.4.46), encoded by WP_087017206.1 or WP_087025553.1.
- H2O + Phosphatidylglycerophosphate (didodecanoyl, n-C12:0) → Phosphatidylglycerol (didodecanoyl, n-C12:0) + Phosphate in the periplasm. Phosphatidylglycerol phosphate phosphatase (periplasm, n-C14:0) (EC 3.1.3.27), encoded by WP_087024338.1.
- 2 Phosphatidylglycerol (didodecanoyl, n-C12:0) ⇌ Cardiolipin (tetradodecanoyl, n-C12:0) + Glycerol in the periplasm. Cardiolipin synthase (periplasmic, n-C12:0), encoded by WP_087017255.1 or WP_087019764.1.
- Cardiolipin (tetradodecanoyl, n-C12:0) + H2O → H+ + 1,2-didodecanoyl-sn-glycerol 3-phosphate + Phosphatidylglycerol (didodecanoyl, n-C12:0) in the periplasm. Cardiolipin hydrolase (periplasm, n-C12:0), no gene assigned.
- H2O + 1,2-didodecanoyl-sn-glycerol 3-phosphate → 1-dodecanoyl-sn-glycerol 3-phosphate + Dodecanoate (n-C12:0) + H+ in the periplasm. Phospholipase A2 (phosphatidate, n-C12:0) (periplasm) (EC 3.1.1.4), no gene assigned.
- 1-dodecanoyl-sn-glycerol 3-phosphate + H2O → Dodecanoate (n-C12:0) + Glycerol 3-phosphate + H+ in the periplasm. Lysophospholipase L1 (2-acylglycerophosphotidate, n-C12:0) (periplasm) (EC 3.1.1.5), encoded by WP_087021347.1.
- H2O + Phosphatidylglycerol (didodecanoyl, n-C12:0) → 1-Acyl-sn-glycero-3-phosphoglycerol (n-C12:0) + Dodecanoate (n-C12:0) + H+ in the periplasm. Phospholipase A2 (phosphatidylglycerol, n-C12:0) (periplasm), no gene assigned.
- 1-Acyl-sn-glycero-3-phosphoglycerol (n-C12:0) + H2O → Dodecanoate (n-C12:0) + Glycerophosphoglycerol + H+ in the periplasm. Lysophospholipase L1 (2-acylglycerophosphoglycerol, n-C12:0) (periplasm), encoded by WP_087021347.1.
- 2 Phosphatidylglycerol (ditetradecanoyl, n-C14:0) ⇌ Cardiolipin (tetratetradecanoyl, n-C14:0) + Glycerol in the periplasm. Cardiolipin synthase (periplasmic, n-C14:0), encoded by WP_087017255.1 or WP_087019764.1.
- Cardiolipin (tetratetradecanoyl, n-C14:0) + H2O → H+ + 1,2-ditetradecanoyl-sn-glycerol 3-phosphate + Phosphatidylglycerol (ditetradecanoyl, n-C14:0) in the periplasm. Cardiolipin hydrolase (periplasm, n-C14:0), no gene assigned.
- H2O + 1,2-ditetradecanoyl-sn-glycerol 3-phosphate → 1-tetradecanoyl-sn-glycerol 3-phosphate + H+ + Tetradecanoate (n-C14:0) in the periplasm. Phospholipase A2 (phosphatidate, n-C14:0) (periplasm) (EC 3.1.1.4), no gene assigned.
- 1-tetradecanoyl-sn-glycerol 3-phosphate + H2O → Glycerol 3-phosphate + H+ + Tetradecanoate (n-C14:0) in the periplasm. Lysophospholipase L1 (2-acylglycerophosphotidate, n-C14:0) (periplasm) (EC 3.1.1.5), encoded by WP_087021347.1.
- 2 Phosphatidylglycerol (ditetradec-7-enoyl, n-C14:1) ⇌ Cardiolipin (tetratetradec-7-enoyl, n-C14:1) + Glycerol in the periplasm. Cardiolipin synthase (periplasmic, n-C14:1), encoded by WP_087017255.1 or WP_087019764.1.
- Cardiolipin (tetratetradec-7-enoyl, n-C14:1) + H2O → H+ + 1,2-ditetradec-7-enoyl-sn-glycerol 3-phosphate + Phosphatidylglycerol (ditetradec-7-enoyl, n-C14:1) in the periplasm. Cardiolipin hydrolase (periplasm, n-C14:1), no gene assigned.
- H2O + 1,2-ditetradec-7-enoyl-sn-glycerol 3-phosphate → 1-tetradec-7-enoyl-sn-glycerol 3-phosphate + H+ + Tetradecenoate (n-C14:1) in the periplasm. Phospholipase A2 (phosphatidate, n-C14:1) (periplasm) (EC 3.1.1.4), no gene assigned.
- 1-tetradec-7-enoyl-sn-glycerol 3-phosphate + H2O → Glycerol 3-phosphate + H+ + Tetradecenoate (n-C14:1) in the periplasm. Lysophospholipase L1 (2-acylglycerophosphotidate, n-C14:1) (periplasm) (EC 3.1.1.5), encoded by WP_087021347.1.
- 2 Phosphatidylglycerol (dihexadecanoyl, n-C16:0) ⇌ Cardiolipin (tetrahexadecanoyl, n-C16:0) + Glycerol in the periplasm. Cardiolipin synthase (periplasmic, n-C16:0), encoded by WP_087017255.1 or WP_087019764.1.
- Cardiolipin (tetrahexadecanoyl, n-C16:0) + H2O → H+ + 1,2-dihexadecanoyl-sn-glycerol 3-phosphate + Phosphatidylglycerol (dihexadecanoyl, n-C16:0) in the periplasm. Cardiolipin hydrolase (periplasm, n-C16:0), no gene assigned.
- H2O + 1,2-dihexadecanoyl-sn-glycerol 3-phosphate → 1-hexadecanoyl-sn-glycerol 3-phosphate + H+ + Hexadecanoate (n-C16:0) in the periplasm. Phospholipase A2 (phosphatidate, n-C16:0) (periplasm) (EC 3.1.1.4), no gene assigned.
- 1-hexadecanoyl-sn-glycerol 3-phosphate + H2O → Glycerol 3-phosphate + H+ + Hexadecanoate (n-C16:0) in the periplasm. Lysophospholipase L1 (2-acylglycerophosphotidate, n-C16:0) (periplasm) (EC 3.1.1.5), encoded by WP_087021347.1.
- 2 Phosphatidylglycerol (dihexadec-9-enoyl, n-C16:1) ⇌ Cardiolipin (tetrahexadec-9-enoyl, n-C16:1) + Glycerol in the periplasm. Cardiolipin synthase (periplasmic, n-C16:1), encoded by WP_087017255.1 or WP_087019764.1.
- Cardiolipin (tetrahexadec-9-enoyl, n-C16:1) + H2O → H+ + 1,2-dihexadec-9-enoyl-sn-glycerol 3-phosphate + Phosphatidylglycerol (dihexadec-9-enoyl, n-C16:1) in the periplasm. Cardiolipin hydrolase (periplasm, n-C16:1), no gene assigned.
- H2O + 1,2-dihexadec-9-enoyl-sn-glycerol 3-phosphate → 1-hexadec-9-enoyl-sn-glycerol 3-phosphate + H+ + Hexadecenoate (n-C16:1) in the periplasm. Phospholipase A2 (phosphatidate, n-C16:1) (periplasm), no gene assigned.
- 1-hexadec-9-enoyl-sn-glycerol 3-phosphate + H2O → Glycerol 3-phosphate + H+ + Hexadecenoate (n-C16:1) in the periplasm. Lysophospholipase L1 (2-acylglycerophosphotidate, n-C16:1) (periplasm), encoded by WP_087021347.1.
- 2 Phosphatidylglycerol (dioctadecanoyl, n-C18:0) ⇌ Cardiolipin (tetraoctadecanoyl, n-C18:0) + Glycerol in the periplasm. Cardiolipin synthase (periplasmic, n-C18:0), encoded by WP_087017255.1 or WP_087019764.1.
- Cardiolipin (tetraoctadecanoyl, n-C18:0) + H2O → H+ + 1,2-dioctadecanoyl-sn-glycerol 3-phosphate + Phosphatidylglycerol (dioctadecanoyl, n-C18:0) in the periplasm. Cardiolipin hydrolase (periplasm, n-C18:0), no gene assigned.
- H2O + 1,2-dioctadecanoyl-sn-glycerol 3-phosphate → 1-octadecanoyl-sn-glycerol 3-phosphate + H+ + Octadecanoate (n-C18:0) in the periplasm. Phospholipase A2 (phosphatidate, n-C18:0) (periplasm) (EC 3.1.1.4), no gene assigned.
- 1-octadecanoyl-sn-glycerol 3-phosphate + H2O → Glycerol 3-phosphate + H+ + Octadecanoate (n-C18:0) in the periplasm. Lysophospholipase L1 (2-acylglycerophosphotidate, n-C18:0) (periplasm) (EC 3.1.1.5), encoded by WP_087021347.1.
- 2 Phosphatidylglycerol (dioctadec-11-enoyl, n-C18:1) ⇌ Cardiolipin (tetraoctadec-11-enoyl, n-C18:1) + Glycerol in the periplasm. Cardiolipin synthase (periplasmic, n-C18:1), encoded by WP_087017255.1 or WP_087019764.1.
- Cardiolipin (tetraoctadec-11-enoyl, n-C18:1) + H2O → H+ + 1,2-dioctadec-11-enoyl-sn-glycerol 3-phosphate + Phosphatidylglycerol (dioctadec-11-enoyl, n-C18:1) in the periplasm. Cardiolipin hydrolase (periplasm, n-C18:1), no gene assigned.
- H2O + 1,2-dioctadec-11-enoyl-sn-glycerol 3-phosphate → 1-octadec-11-enoyl-sn-glycerol 3-phosphate + H+ + Octadecenoate (n-C18:1) in the periplasm. Phospholipase A2 (phosphatidate, n-C18:1) (periplasm), no gene assigned.
- 1-octadec-11-enoyl-sn-glycerol 3-phosphate + H2O → Glycerol 3-phosphate + H+ + Octadecenoate (n-C18:1) in the periplasm. Lysophospholipase L1 (2-acylglycerophosphotidate, n-C18:1) (periplasm), encoded by WP_087021347.1.
- H2O + Phosphatidylglycerol (dioctadec-11-enoyl, n-C18:1) → 2-Acyl-sn-glycero-3-phosphoglycerol (n-C18:1) + H+ + Octadecenoate (n-C18:1) in the periplasm. Phospholipase A1 (phosphatidylglycerol, n-C18:1) (periplasm), no gene assigned.
- H2O + Phosphatidylglycerophosphate (ditetradecanoyl, n-C14:0) → Phosphatidylglycerol (ditetradecanoyl, n-C14:0) + Phosphate in the periplasm. Phosphatidylglycerol phosphate phosphatase (periplasm, n-C14:0), encoded by WP_087024338.1.
- H2O + Phosphatidylglycerophosphate (ditetradec-7-enoyl, n-C14:1) → Phosphatidylglycerol (ditetradec-7-enoyl, n-C14:1) + Phosphate in the periplasm. Phosphatidylglycerol phosphate phosphatase (periplasm, n-C14:1), encoded by WP_087024338.1.
- H2O + Phosphatidylglycerophosphate (dihexadecanoyl, n-C16:0) → Phosphatidylglycerol (dihexadecanoyl, n-C16:0) + Phosphate in the periplasm. Phosphatidylglycerol phosphate phosphatase (periplasm, n-C16:0) (EC 3.1.3.27), encoded by WP_087024338.1.
- H2O + Phosphatidylglycerophosphate (dihexadec-9-enoyl, n-C16:1) → Phosphatidylglycerol (dihexadec-9-enoyl, n-C16:1) + Phosphate in the periplasm. Phosphatidylglycerol phosphate phosphatase (periplasm, n-C16:1) (EC 3.1.3.27), encoded by WP_087024338.1.
- H2O + Phosphatidylglycerophosphate (dioctadecanoyl, n-C18:0) → Phosphatidylglycerol (dioctadecanoyl, n-C18:0) + Phosphate in the periplasm. Phosphatidylglycerol phosphate phosphatase (periplasm, n-C18:0) (EC 3.1.3.27), encoded by WP_087024338.1.
- H2O + Phosphatidylglycerophosphate (dioctadec-11-enoyl, n-C18:1) → Phosphatidylglycerol (dioctadec-11-enoyl, n-C18:1) + Phosphate in the periplasm. Phosphatidylglycerol phosphate phosphatase (periplasm, n-C18:1) (EC 3.1.3.27), encoded by WP_087024338.1.
- H2O + Phosphatidylethanolamine (didodecanoyl, n-C12:0) → 2-Acyl-sn-glycero-3-phosphoethanolamine (n-C12:0) + Dodecanoate (n-C12:0) + H+ in the periplasm. Phospholipase A1 (phosphatidylethanolamine, n-C12:0) (periplasm), no gene assigned.
- H2O + Phosphatidylethanolamine (ditetradecanoyl, n-C14:0) → 2-Acyl-sn-glycero-3-phosphoethanolamine (n-C14:0) + H+ + Tetradecanoate (n-C14:0) in the periplasm. Phospholipase A1 (phosphatidylethanolamine, n-C14:0) (periplasm), no gene assigned.
- H2O + Phosphatidylethanolamine (ditetradec-7-enoyl, n-C14:1) → 2-Acyl-sn-glycero-3-phosphoethanolamine (n-C14:1) + H+ + Tetradecenoate (n-C14:1) in the periplasm. Phospholipase A1 (phosphatidylethanolamine, n-C14:1) (periplasm), no gene assigned.
- H2O + Phosphatidylethanolamine (dihexadec-9enoyl, n-C16:1) → 2-Acyl-sn-glycero-3-phosphoethanolamine (n-C16:1) + H+ + Hexadecenoate (n-C16:1) in the periplasm. Phospholipase A1 (phosphatidylethanolamine, n-C16:1) (periplasm), no gene assigned.
- H2O + Phosphatidylethanolamine (dioctadec-11-enoyl, n-C18:1) → 2-Acyl-sn-glycero-3-phosphoethanolamine (n-C18:1) + H+ + Octadecenoate (n-C18:1) in the periplasm. Phospholipase A1 (phosphatidylethanolamine, n-C18:1) (periplasm), no gene assigned.
- H2O + Phosphatidylethanolamine (dihexadecanoyl, n-C16:0) → 1-Acyl-sn-glycero-3-phosphoethanolamine (n-C16:0) + H+ + Hexadecanoate (n-C16:0) in the periplasm. Phospholipase A2 (phosphatidylethanolamine, n-C16:0) (periplasm), no gene assigned.
- 1-Acyl-sn-glycero-3-phosphoethanolamine (n-C16:0) + H2O → Sn-Glycero-3-phosphoethanolamine + H+ + Hexadecanoate (n-C16:0) in the periplasm. Lysophospholipase L1 (2-acylglycerophosphoethanolamine, n-C16:0) (periplasm), encoded by WP_087021347.1.
- H2O + Phosphatidylethanolamine (dioctadecanoyl, n-C18:0) → 1-Acyl-sn-glycero-3-phosphoethanolamine (n-C18:0) + H+ + Octadecanoate (n-C18:0) in the periplasm. Phospholipase A2 (phosphatidylethanolamine, n-C18:0) (periplasm), no gene assigned.
- 1-Acyl-sn-glycero-3-phosphoethanolamine (n-C18:0) + H2O → Sn-Glycero-3-phosphoethanolamine + H+ + Octadecanoate (n-C18:0) in the periplasm. Lysophospholipase L1 (2-acylglycerophosphoethanolamine, n-C18:0) (periplasm), encoded by WP_087021347.1.

Genes: WP_087016486.1, WP_002541727.1, WP_087018153.1, WP_087018864.1, WP_087018906.1, WP_087025528.1, WP_087017255.1, WP_087019764.1, WP_087023489.1, WP_087022154.1, WP_087022907.1, WP_087023299.1, WP_087023435.1, WP_087017206.1, WP_087025553.1, WP_087021347.1, WP_087020554.1, WP_087025412.1, WP_087022163.1, WP_087024338.1, WP_087020165.1, WP_087024547.1, WP_087017480.1